Organism: Desmonostoc muscorum LEGE 12446. Proteins placed by automatic annotation (unreviewed entries).

Sub-pathway: protoheme from protoporphyrin-IX
Step 1 of 1: protoporphyrin ferrochelatase (EC 4.98.1.1); coproporphyrin ferrochelatase (EC 4.99.1.9). Genes: hemH (IQ276_29365, A0A8J7A3M7)
  heme b + 2 H(+) = protoporphyrin IX + Fe(2+) [RHEA:22584]
  Fe-coproporphyrin III + 2 H(+) = coproporphyrin III + Fe(2+) [RHEA:49572]

Not placed at a step:
Member: coproporphyrin ferrochelatase (EC 4.99.1.9). Genes: IQ276_26380 (A0A8J7DFN8)
  Fe-coproporphyrin III + 2 H(+) = coproporphyrin III + Fe(2+) [RHEA:49572]

Pathway: protoheme biosynthesis (porphyrin-containing compound metabolism) in Desmonostoc muscorum LEGE 12446.
